Organism: Homo sapiens

Components:
TH (Tyrosine 3-monooxygenase, UniProt P07101)
DNAJC12 (DnaJ homolog subfamily C member 12, UniProt Q9UKB3)

hu.MAP: huMAP3_03383.1
Evidence: machine learning method evidence used in automatic assertion (ECO:0008004)

Complex: Predicted complex DNAJC12-TH
Complex Portal accession: CPX-16829